# Glycerophospholipid metabolism - Bufo bufo (common toad)
KEGG pathway bbuf00564
Organism: Bufo bufo (common toad) (Eukaryotes > Animals > Amphibians > Anura)
Genes are placed on KEGG's reference pathway by orthology. The organism may not use every step.
Class: Metabolism > Lipid metabolism

Phosphatidylcholine (PC) biosynthesis, choline => PC (module M00090, complete in this genome)
1. Choline => Choline phosphate. ATP + Choline <=> ADP + Choline phosphate (R01021, EC 2.7.1.32). Catalysed by choline/ethanolamine kinase: CHKA (120980885), CHKB (120985560).
2. Choline phosphate => CDP-choline. CTP + Choline phosphate <=> Diphosphate + CDP-choline (R01890, EC 2.7.7.15). Catalysed by choline-phosphate cytidylyltransferase: PCYT1B (120993276), PCYT1A (120997997).
3. CDP-choline => Phosphatidylcholine. CDP-choline + 1,2-Diacyl-sn-glycerol <=> CMP + Phosphatidylcholine (R01321, EC 2.7.8.2). Catalysed by diacylglycerol cholinephosphotransferase: CHPT1 (120979083); choline/ethanolamine phosphotransferase: CEPT1 (120995125).

Phosphatidylcholine (PC) biosynthesis, PE => PC (module M00091, complete in this genome)
1. Phosphatidylethanolamine => Phosphatidyl-N-methylethanolamine. S-Adenosyl-L-methionine + Phosphatidylethanolamine <=> S-Adenosyl-L-homocysteine + Phosphatidyl-N-methylethanolamine (R02056, EC 2.1.1.17). Catalysed by phosphatidylethanolamine/phosphatidyl-N-methylethanolamine N-methyltransferase: PEMT (121008381).
2. Phosphatidyl-N-methylethanolamine => Phosphatidyl-N-dimethylethanolamine. S-Adenosyl-L-methionine + Phosphatidyl-N-methylethanolamine <=> S-Adenosyl-L-homocysteine + Phosphatidyl-N-dimethylethanolamine (R03424, EC 2.1.1.71). Catalysed by phosphatidylethanolamine/phosphatidyl-N-methylethanolamine N-methyltransferase: PEMT.
3. Phosphatidyl-N-dimethylethanolamine => Phosphatidylcholine. S-Adenosyl-L-methionine + Phosphatidyl-N-dimethylethanolamine <=> S-Adenosyl-L-homocysteine + Phosphatidylcholine (R01320, EC 2.1.1.71). Catalysed by phosphatidylethanolamine/phosphatidyl-N-methylethanolamine N-methyltransferase: PEMT.

Phosphatidylethanolamine (PE) biosynthesis, ethanolamine => PE (module M00092, complete in this genome)
1. Ethanolamine => Ethanolamine phosphate. ATP + Ethanolamine <=> ADP + Ethanolamine phosphate (R01468, EC 2.7.1.82). Catalysed by ethanolamine kinase: ETNK2 (120995043), ETNK1 (121005065); choline/ethanolamine kinase: CHKA, CHKB.
2. Ethanolamine phosphate => CDP-ethanolamine. CTP + Ethanolamine phosphate <=> Diphosphate + CDP-ethanolamine (R02038, EC 2.7.7.14). Catalysed by ethanolamine-phosphate cytidylyltransferase: PCYT2 (121003236).
3. CDP-ethanolamine => Phosphatidylethanolamine. CDP-ethanolamine + 1,2-Diacyl-sn-glycerol <=> CMP + Phosphatidylethanolamine (R02057, EC 2.7.8.1). Catalysed by ethanolaminephosphotransferase: SELENOI (120997134), 121002432; choline/ethanolamine phosphotransferase: CEPT1.

Phosphatidylethanolamine (PE) biosynthesis, PA => PS => PE (module M00093, partly present)
1. Phosphatidate => CDP-diacylglycerol. CTP + Phosphatidate <=> Diphosphate + CDP-diacylglycerol (R01799, EC 2.7.7.41). Catalysed by phosphatidate cytidylyltransferase: CDS2 (120986105), CDS1 (120989715).
2. CDP-diacylglycerol => Phosphatidylserine. Reaction R01800. No gene is listed for this step.
3. Phosphatidylserine => Phosphatidylethanolamine. Phosphatidylserine <=> Phosphatidylethanolamine + CO2 (R02055, EC 4.1.1.65). Catalysed by phosphatidylserine decarboxylase: PISD (120988768), 121008525.

Further reactions
  Choline => Acetylcholine. Acetyl-CoA + Choline <=> CoA + Acetylcholine (R01023, EC 2.3.1.6). Catalysed by choline O-acetyltransferase: CHAT (121005635).
  Acetylcholine => Choline. Acetylcholine + H2O <=> Choline + Acetate (R01026, EC 3.1.1.7). Catalysed by acetylcholinesterase: ACHE (120986510).
  Choline phosphate => Choline. Choline phosphate + H2O <=> Choline + Orthophosphate (R06871, EC 3.1.3.75). Catalysed by phosphoethanolamine/phosphocholine phosphatase: PHOSPHO1 (121003866).
  Phosphatidylcholine => Phosphatidate. Phosphatidylcholine + H2O <=> Phosphatidate + Choline (R01310, EC 3.1.4.4). Catalysed by phospholipase D1/2: PLD2 (120986606), PLD1 (120997888); phospholipase D3/4: PLD3 (120978024).
  Phosphatidate => 1,2-Diacyl-sn-glycerol. Phosphatidate + H2O <=> 1,2-Diacyl-sn-glycerol + Orthophosphate (R02239, EC 3.1.3.4). Catalysed by phospholipid phosphatase: PLPP3 (120979481), 120986501, PLPP2 (120989419), PLPP1 (120992338); phosphatidate phosphatase LPIN: LPIN1 (120997291), LPIN2 (121002766), 121003249; diacylglycerol diphosphate phosphatase / phosphatidate phosphatase: PLPP5 (120986277), PLPP4 (121005052).
  1,2-Diacyl-sn-glycerol => Phosphatidate. ATP + 1,2-Diacyl-sn-glycerol <=> ADP + Phosphatidate (R02240, EC 2.7.1.107). Catalysed by diacylglycerol kinase (ATP): DGKK (120977544), DGKZ (120980209), DGKQ (120989339), DGKH (120995909), DGKA (120996002), DGKD (120997713), DGKB (121000692), DGKE (121004990), DGKI (121005638).
  Phosphatidylcholine => 1-Acyl-sn-glycero-3-phosphocholine. Phosphatidylcholine + H2O <=> 1-Acyl-sn-glycero-3-phosphocholine + Fatty acid (R01315, EC 3.1.1.4). Catalysed by secretory phospholipase A2: 120980254, PLA2G12A (120989916), PLA2G1B (120991432), PROCA1 (120993640), 120997586, PLA2G12B (121006096), PLA2G10 (121008428), 121008754; phospholipase B1, membrane-associated: PLB1 (120999365); cytosolic phospholipase A2: PLA2G4A (120978878), PLA2G4F (120981424), PLA2G4B (120982530), 120982536, PLA2G4C (120988952); calcium-independent phospholipase A2: PLA2G6 (120978614); HRAS-like suppressor 3: 120980974.
  1-Acyl-sn-glycero-3-phosphocholine => Phosphatidylcholine. Acyl-CoA + 1-Acyl-sn-glycero-3-phosphocholine <=> CoA + Phosphatidylcholine (R01318, EC 2.3.1.23). Catalysed by lysophosphatidylcholine acyltransferase / lyso-PAF acetyltransferase: LPCAT2 (120980276), LPCAT1 (121000707); lysophospholipid acyltransferase: LPCAT4 (120988959); lysophospholipid acyltransferase 5: LPCAT3 (121004774).
  Phosphatidylcholine => 2-Acyl-sn-glycero-3-phosphocholine. Phosphatidylcholine + H2O <=> 2-Acyl-sn-glycero-3-phosphocholine + Fatty acid (R01316, EC 3.1.1.32). Catalysed by HRAS-like suppressor 3: 120980974.
  Phosphatidylcholine => 1-Acyl-sn-glycero-3-phosphocholine. Phosphatidylcholine + Sterol <=> 1-Acyl-sn-glycero-3-phosphocholine + Steryl ester (R02114, EC 2.3.1.43). Catalysed by lecithin-cholesterol acyltransferase: LCAT (120980645).
  1-Acyl-sn-glycero-3-phosphocholine => sn-Glycero-3-phosphocholine. 1-Acyl-sn-glycero-3-phosphocholine + H2O <=> sn-Glycero-3-phosphocholine + Fatty acid (R02746, EC 3.1.1.5). Catalysed by lysophospholipase I: LYPLA1 (121002771); lysophospholipase III: PLA2G15 (120980631); phospholipase B1, membrane-associated: PLB1; lysophospholipid hydrolase: PNPLA7 (120977898), 120986241.
  sn-Glycero-3-phosphocholine => sn-Glycerol 3-phosphate + Choline. sn-Glycero-3-phosphocholine + H2O <=> Choline + sn-Glycerol 3-phosphate (R01030, EC 3.1.4.2). Catalysed by glycerophosphocholine phosphodiesterase GPCPD1: GPCPD1 (120998888); glycerophosphocholine phosphodiesterase: 120996513.
  sn-Glycerol 3-phosphate <=> Glycerone phosphate. sn-Glycerol 3-phosphate + NAD+ <=> Glycerone phosphate + NADH + H+ (R00842, EC 1.1.1.8). Catalysed by glycerol-3-phosphate dehydrogenase (NAD+): GPD1 (120996224), GPD1L (121002073).
  Glycerone phosphate => Acylglycerone phosphate. Acyl-CoA + Glycerone phosphate <=> CoA + Acylglycerone phosphate (R01013, EC 2.3.1.42). Catalysed by glyceronephosphate O-acyltransferase: GNPAT (120998623), 120998647.
  1-Acyl-sn-glycerol 3-phosphate => Phosphatidate. Phosphatidate + CoA <=> 1-Acyl-sn-glycerol 3-phosphate + Acyl-CoA (R02241, EC 2.3.1.51). Catalysed by lysophosphatidate acyltransferase: AGPAT2 (120977842), AGPAT1 (120977986); lysocardiolipin and lysophospholipid acyltransferase: LCLAT1 (120999636); lysophospholipid acyltransferase 1/2: 120995230, MBOAT2 (120997422), MBOAT1 (121001630); lysophosphatidic acid acyltransferase / lysophosphatidylinositol acyltransferase: AGPAT3 (120994294), AGPAT4 (120997168); lysophosphatidiate acyltransferase: AGPAT5 (120998074).
  sn-Glycerol 3-phosphate <=> Glycerone phosphate. sn-Glycerol 3-phosphate + FAD <=> Glycerone phosphate + FADH2 (R00848, EC 1.1.5.3). Catalysed by glycerol-3-phosphate dehydrogenase: GPD2 (121007932).
  sn-Glycerol 3-phosphate => 1-Acyl-sn-glycerol 3-phosphate. sn-Glycerol 3-phosphate + Acyl-CoA <=> 1-Acyl-sn-glycerol 3-phosphate + CoA (R00851, EC 2.3.1.15). Catalysed by glycerol-3-phosphate O-acyltransferase 1/2: GPAT2 (120987184), GPAM (121003063); glycerol-3-phosphate O-acyltransferase 3/4: GPAT4 (120986306), GPAT3 (120989716).
  CDP-glycerol => sn-Glycerol 3-phosphate. CDP-glycerol + H2O <=> CMP + sn-Glycerol 3-phosphate (R00855, EC 3.6.1.16). Catalysed by manganese-dependent ADP-ribose/CDP-alcohol diphosphatase: ADPRM (121004707), 121005235.
  Phosphatidylcholine => Phosphatidylserine. Phosphatidylcholine + L-Serine <=> Phosphatidylserine + Choline (R07377). Catalysed by phosphatidylserine synthase 1: PTDSS1 (121000903).
  Phosphatidylserine => 2-Acyl-sn-glycero-3-phosphoserine. Phosphatidylserine + H2O <=> 2-Acyl-sn-glycero-3-phosphoserine + Fatty acid (R04034, EC 3.1.1.111, 3.1.1.32). Catalysed by phosphatidylserine sn-1 acylhydrolase: PLA1A (120994334); HRAS-like suppressor 3: 120980974.
  2-Acyl-sn-glycero-3-phosphocholine => sn-Glycero-3-phosphocholine. 2-Acyl-sn-glycero-3-phosphocholine + H2O <=> sn-Glycero-3-phosphocholine + Fatty acid (R02747, EC 3.1.1.5). Catalysed by lysophospholipase II: LYPLA2 (120995425); phospholipase B1, membrane-associated: PLB1; lysophospholipid hydrolase: PNPLA7, 120986241.
  Phosphatidylethanolamine => Phosphatidate. Phosphatidylethanolamine + H2O <=> Ethanolamine + Phosphatidate (R02051, EC 3.1.4.4). Catalysed by phospholipase D1/2: PLD2, PLD1; phospholipase D3/4: PLD3.
  Phosphatidylethanolamine => Ethanolamine phosphate + 1,2-Diacyl-sn-glycerol. Phosphatidylethanolamine + H2O <=> 1,2-Diacyl-sn-glycerol + Ethanolamine phosphate (R02052, EC 3.1.4.62). Catalysed by sphingomyelin synthase / ceramide phosphoethanolamine synthase / phosphatidylethanolamine phospholipase C: SGMS2 (120989934), SGMS1 (121003445); ceramide phosphoethanolamine synthase / phosphatidylethanolamine phospholipase C: SAMD8 (121004249).
  Ethanolamine phosphate => Acetaldehyde. Ethanolamine phosphate + H2O <=> Acetaldehyde + Ammonia + Orthophosphate (R00748, EC 4.2.3.2). Catalysed by ethanolamine-phosphate phospho-lyase: ETNPPL (120989927).
  Ethanolamine phosphate => N-Methylethanolamine phosphate. S-Adenosyl-L-methionine + Ethanolamine phosphate <=> S-Adenosyl-L-homocysteine + N-Methylethanolamine phosphate (R02037, EC 2.1.1.103). Catalysed by phosphoethanolamine N-methyltransferase: 120981206.
  N-Methylethanolamine phosphate => Phosphodimethylethanolamine. S-Adenosyl-L-methionine + N-Methylethanolamine phosphate <=> S-Adenosyl-L-homocysteine + Phosphodimethylethanolamine (R06868, EC 2.1.1.103). Catalysed by phosphoethanolamine N-methyltransferase: 120981206.
  Phosphodimethylethanolamine => Choline phosphate. S-Adenosyl-L-methionine + Phosphodimethylethanolamine <=> S-Adenosyl-L-homocysteine + Choline phosphate (R06869, EC 2.1.1.103). Catalysed by phosphoethanolamine N-methyltransferase: 120981206.
  Ethanolamine phosphate => Ethanolamine. Ethanolamine phosphate + H2O <=> Ethanolamine + Orthophosphate (R06870, EC 3.1.3.75). Catalysed by phosphoethanolamine/phosphocholine phosphatase: PHOSPHO1.
  Phosphatidylethanolamine => 1-Acyl-sn-glycero-3-phosphoethanolamine. Phosphatidylethanolamine + H2O <=> 1-Acyl-sn-glycero-3-phosphoethanolamine + Fatty acid (R02053, EC 3.1.1.4). Catalysed by secretory phospholipase A2: 120980254, PLA2G12A, PLA2G1B, PROCA1, 120997586, PLA2G12B, PLA2G10, 121008754; phospholipase B1, membrane-associated: PLB1; cytosolic phospholipase A2: PLA2G4A, PLA2G4F, PLA2G4B, 120982536, PLA2G4C; calcium-independent phospholipase A2: PLA2G6; HRAS-like suppressor 3: 120980974.
  1-Acyl-sn-glycero-3-phosphoethanolamine => sn-Glycero-3-phosphoethanolamine. 1-Acyl-sn-glycero-3-phosphoethanolamine + H2O <=> Fatty acid + sn-Glycero-3-phosphoethanolamine (R03416, EC 3.1.1.5). Catalysed by lysophospholipase I: LYPLA1; phospholipase B1, membrane-associated: PLB1; lysophospholipid hydrolase: PNPLA7, 120986241.
  sn-Glycero-3-phosphoethanolamine => Ethanolamine + sn-Glycerol 3-phosphate. sn-Glycero-3-phosphoethanolamine + H2O <=> Ethanolamine + sn-Glycerol 3-phosphate (R01470, EC 3.1.4.2). Catalysed by glycerophosphocholine phosphodiesterase GPCPD1: GPCPD1; glycerophosphocholine phosphodiesterase: 120996513.
  1-Acyl-sn-glycero-3-phosphoethanolamine => Phosphatidylethanolamine. Phosphatidylethanolamine + CoA <=> 1-Acyl-sn-glycero-3-phosphoethanolamine + Acyl-CoA (R04480, EC 2.3.1.23). Catalysed by lysophospholipid acyltransferase: LPCAT4; lysophospholipid acyltransferase 5: LPCAT3; lysophospholipid acyltransferase 1/2: 120995230, MBOAT2, MBOAT1.
  Phosphatidylethanolamine => 2-Acyl-sn-glycero-3-phosphoethanolamine. Phosphatidylethanolamine + H2O <=> 2-Acyl-sn-glycero-3-phosphoethanolamine + Fatty acid (R02054, EC 3.1.1.32). Catalysed by HRAS-like suppressor 3: 120980974.
  2-Acyl-sn-glycero-3-phosphoethanolamine => sn-Glycero-3-phosphoethanolamine. 2-Acyl-sn-glycero-3-phosphoethanolamine + H2O <=> Fatty acid + sn-Glycero-3-phosphoethanolamine (R03417, EC 3.1.1.5). Catalysed by lysophospholipase II: LYPLA2; phospholipase B1, membrane-associated: PLB1; lysophospholipid hydrolase: PNPLA7, 120986241.
  Phosphatidylethanolamine => Phosphatidylserine. Phosphatidylethanolamine + L-Serine <=> Phosphatidylserine + Ethanolamine (R07376, EC 2.7.8.29). Catalysed by phosphatidylserine synthase 2: PTDSS2 (120980647).
  CDP-diacylglycerol => Phosphatidylglycerophosphate. CDP-diacylglycerol + sn-Glycerol 3-phosphate <=> CMP + Phosphatidylglycerophosphate (R01801, EC 2.7.8.5). Catalysed by CDP-diacylglycerol---glycerol-3-phosphate 3-phosphatidyltransferase: PGS1 (121005197).
  CDP-diacylglycerol + Phosphatidylglycerol => Cardiolipin. Phosphatidylglycerol + CDP-diacylglycerol <=> Cardiolipin + CMP (R02030, EC 2.7.8.41). Catalysed by cardiolipin synthase (CMP-forming): CRLS1 (120998895).
  Monolysocardiolipin => Cardiolipin. Acyl-CoA + Monolysocardiolipin <=> CoA + Cardiolipin (R09037, EC 2.3.1.-). Catalysed by monolysocardiolipin acyltransferase: TAFAZZIN (120977210); lysocardiolipin and lysophospholipid acyltransferase: LCLAT1.
  CDP-diacylglycerol => 1-Phosphatidyl-D-myo-inositol. CDP-diacylglycerol + myo-Inositol <=> CMP + 1-Phosphatidyl-D-myo-inositol (R01802, EC 2.7.8.11). Catalysed by CDP-diacylglycerol--inositol 3-phosphatidyltransferase: CDIPT (121007347).
  1-Acylglycerophosphoinositol => 1-Phosphatidyl-D-myo-inositol. Acyl-CoA + 1-Acylglycerophosphoinositol <=> CoA + 1-Phosphatidyl-D-myo-inositol (R09034, EC 2.3.1.-). Catalysed by lysocardiolipin and lysophospholipid acyltransferase: LCLAT1; lysophospholipid acyltransferase 7: MBOAT7 (121001575); lysophosphatidic acid acyltransferase / lysophosphatidylinositol acyltransferase: AGPAT3, AGPAT4.
  1-Acyl-sn-glycero-3-phosphoserine => Phosphatidylserine. Acyl-CoA + 1-Acyl-sn-glycero-3-phosphoserine <=> CoA + Phosphatidylserine (R09035, EC 2.3.1.-). Catalysed by lysophospholipid acyltransferase: LPCAT4; lysophospholipid acyltransferase 5: LPCAT3; lysophospholipid acyltransferase 1/2: 120995230, MBOAT2, MBOAT1.
  1-Acyl-sn-glycero-3-phosphoglycerol => Phosphatidylglycerol. Acyl-CoA + 1-Acyl-sn-glycero-3-phosphoglycerol <=> CoA + Phosphatidylglycerol (R09036, EC 2.3.1.-). Catalysed by lysophosphatidylcholine acyltransferase / lyso-PAF acetyltransferase: LPCAT2, LPCAT1; lysophospholipid acyltransferase: LPCAT4; lysocardiolipin and lysophospholipid acyltransferase: LCLAT1; lysophosphatidylglycerol acyltransferase 1: LPGAT1 (120999483).

Modules complete in this genome
  Phosphatidylcholine (PC) biosynthesis, choline => PC (M00090)
  Phosphatidylcholine (PC) biosynthesis, PE => PC (M00091)
  Phosphatidylethanolamine (PE) biosynthesis, ethanolamine => PE (M00092)
